Prupe.1G424300 targets
Prunus persica, PlantRegMap

Method: promoter motif matches that lie in conserved elements or pass the FunTFBS conservation filter

Targets with a functional binding site (FunTFBS) (23):
Prupe.7G210300 Prupe.7G171500 Prupe.8G229400 Prupe.5G040900 Prupe.5G125300 Prupe.3G137000 Prupe.6G173100 Prupe.1G256700 Prupe.1G401600 Prupe.6G237000 Prupe.6G118300 Prupe.1G263800 Prupe.1G437500 Prupe.5G194200 Prupe.3G025900 Prupe.3G293900 Prupe.2G311200 Prupe.2G012500 Prupe.1G026800 Prupe.6G131700 Prupe.6G293900 Prupe.6G006000 Prupe.1G011700

Targets with a motif in a conserved element (164):
Prupe.1G297200, Prupe.6G146700, Prupe.4G090300, Prupe.6G039700, Prupe.2G285900, Prupe.2G027100, Prupe.2G122100, Prupe.6G012400, Prupe.7G115100, Prupe.5G151700, Prupe.5G126800, Prupe.1G112400, Prupe.5G164700, Prupe.1G371800, Prupe.5G024000, Prupe.5G151100, Prupe.5G043400, Prupe.6G112300, Prupe.4G085300, Prupe.1G314900, Prupe.1G444500, Prupe.1G112500, Prupe.6G145500, Prupe.7G201000, Prupe.4G034400,
Prupe.5G111900, Prupe.7G038500, Prupe.3G228000, Prupe.6G238500, Prupe.1G376900, Prupe.5G150800, Prupe.6G357600, Prupe.3G217200, Prupe.4G224700, Prupe.6G190800, Prupe.1G377000, Prupe.7G149500, Prupe.8G181300, Prupe.2G265100, Prupe.3G202800, Prupe.7G166300, Prupe.3G096600, Prupe.8G206700, Prupe.6G099000, Prupe.4G191600, Prupe.7G237900, Prupe.4G114900, Prupe.I000400, Prupe.7G271100, Prupe.5G149000,
Prupe.1G445000, Prupe.3G045300, Prupe.5G105800, Prupe.8G180800, Prupe.3G050600, Prupe.5G043700, Prupe.2G178600, Prupe.2G033500, Prupe.5G204000, Prupe.8G082100, Prupe.7G201800, Prupe.8G257100, Prupe.5G036000, Prupe.4G015200, Prupe.8G102000, Prupe.1G504800, Prupe.8G175900, Prupe.5G137400, Prupe.1G293100, Prupe.6G325400, Prupe.6G112400, Prupe.6G360300, Prupe.1G225800, Prupe.4G219100, Prupe.4G223500,
Prupe.2G281900, Prupe.4G255100, Prupe.4G012400, Prupe.7G231400, Prupe.5G188600, Prupe.8G180900, Prupe.3G087100, Prupe.1G358900, Prupe.4G060800, Prupe.1G320000, Prupe.4G102900, Prupe.7G001700, Prupe.5G041700, Prupe.5G137300, Prupe.3G052300, Prupe.1G306200, Prupe.6G357500, Prupe.1G084700, Prupe.6G113100, Prupe.3G311300, Prupe.3G261800, Prupe.7G233800, Prupe.6G082200, Prupe.5G166200, Prupe.5G211800,
Prupe.1G182200, Prupe.1G356300, Prupe.5G150400, Prupe.7G218200, Prupe.4G081500, Prupe.4G224600, Prupe.5G116900, Prupe.5G077400, Prupe.2G003600, Prupe.7G152500, Prupe.7G059700, Prupe.8G221700, Prupe.4G185700, Prupe.1G250500, Prupe.3G004100, Prupe.4G065600, Prupe.5G074200, Prupe.6G270900, Prupe.7G058300, Prupe.3G202700, Prupe.1G258300, Prupe.3G143500, Prupe.8G228100, Prupe.7G257300, Prupe.1G313600,
Prupe.4G076200, Prupe.6G235600, Prupe.6G229300, Prupe.7G054000, Prupe.2G212600, Prupe.6G360500, Prupe.3G050200, Prupe.6G002300, Prupe.4G176200, Prupe.2G012900, Prupe.6G099400, Prupe.8G128300, Prupe.1G368300, Prupe.2G122200, Prupe.3G090000, Prupe.1G579600, Prupe.8G240600, Prupe.4G067000, Prupe.7G064400, Prupe.2G004100, Prupe.7G076300, Prupe.1G383700, Prupe.6G097500, Prupe.5G082300, Prupe.8G236900,
Prupe.7G072800, Prupe.2G294400, Prupe.8G139100, Prupe.7G066700, Prupe.8G048700, Prupe.7G269600, Prupe.3G157200, Prupe.2G136300, Prupe.2G177300, Prupe.3G164100, Prupe.2G007400, Prupe.3G238100, Prupe.6G052600, Prupe.6G325900
